Lipopolysaccharide biosynthesis - Enterobacter sichuanensis
KEGG pathway esh00540
Organism: Enterobacter sichuanensis (Prokaryotes > Bacteria > Enterobacteria > Enterobacter)
The steps and any description are KEGG's general ones. This genome's genes are matched to them by orthology.
Class: Metabolism > Glycan biosynthesis and metabolism

Lipopolysaccharide (LPS) is the major component of the outer membrane of Gram-negative bacteria consisting of three domains: a hydrophobic anchor called lipid A, a non-repeating core oligosaccharide (OS) and a repetitive glycan polymer called O-antigen or O-polysaccharide (O-PS). The enzymes for the biosynthesis of lipid A are well conserved among Gram-negative bacterial species. The core OS connecting lipid A with O-antigen is divided into inner and outer parts. Five core types, K-12 and R1-R4, are identified in Escherichia coli, with the common inner part composed of Kdo (ketodeoxyoctulosonic acid) and Hep (heptose) residues and the outer part made of various sugar residues. O-antigen is the most variable part used for serotyping of pathogenic Escherichia coli, where about 170 types are known. All three domains are involved in toxicity, pathogenicity, antimicrobial resistance and other activities.

[KDO2-lipid A biosynthesis, Raetz pathway, LpxL-LpxM type (module M00060, complete in this genome)]
1. UDP-N-acetyl-alpha-D-glucosamine => UDP-3-O-(3-hydroxytetradecanoyl)-N-acetylglucosamine. (3R)-3-Hydroxytetradecanoyl-[acyl-carrier protein] + UDP-N-acetyl-alpha-D-glucosamine <=> Acyl-carrier protein + UDP-3-O-(3-hydroxytetradecanoyl)-N-acetylglucosamine (R04567, EC 2.3.1.129). Catalysed by UDP-N-acetylglucosamine acyltransferase: C1N69_04000.
2. UDP-3-O-(3-hydroxytetradecanoyl)-N-acetylglucosamine => UDP-3-O-(3-hydroxytetradecanoyl)-D-glucosamine. UDP-3-O-(3-hydroxytetradecanoyl)-N-acetylglucosamine + H2O <=> UDP-3-O-(3-hydroxytetradecanoyl)-D-glucosamine + Acetate (R04587, EC 3.5.1.108). Catalysed by UDP-3-O-[3-hydroxymyristoyl] N-acetylglucosamine deacetylase: lpxC (C1N69_03570).
3. UDP-3-O-(3-hydroxytetradecanoyl)-D-glucosamine => UDP-2,3-bis(3-hydroxytetradecanoyl)glucosamine. UDP-3-O-(3-hydroxytetradecanoyl)-D-glucosamine + (3R)-3-Hydroxytetradecanoyl-[acyl-carrier protein] <=> UDP-2,3-bis(3-hydroxytetradecanoyl)glucosamine + Acyl-carrier protein (R04550, EC 2.3.1.191). Catalysed by UDP-3-O-[3-hydroxymyristoyl] glucosamine N-acyltransferase: lpxD (C1N69_03990).
4. UDP-2,3-bis(3-hydroxytetradecanoyl)glucosamine => Lipid X. UDP-2,3-bis(3-hydroxytetradecanoyl)glucosamine + H2O <=> UMP + Lipid X (R04549, EC 3.6.1.54). Catalysed by UDP-2,3-diacylglucosamine hydrolase: lpxH (C1N69_05330).
5. UDP-2,3-bis(3-hydroxytetradecanoyl)glucosamine + Lipid X => Lipid A disaccharide. UDP-2,3-bis(3-hydroxytetradecanoyl)glucosamine + Lipid X <=> UDP + Lipid A disaccharide (R04606, EC 2.4.1.182). Catalysed by lipid-A-disaccharide synthase: C1N69_04005.
6. Lipid A disaccharide => 2,3,2'3'-Tetrakis(3-hydroxytetradecanoyl)-D-glucosaminyl-1,6-beta-D-glucosamine 1,4'-bisphosphate. ATP + Lipid A disaccharide <=> ADP + 2,3,2'3'-Tetrakis(3-hydroxytetradecanoyl)-D-glucosaminyl-1,6-beta-D-glucosamine 1,4'-bisphosphate (R04657, EC 2.7.1.130). Catalysed by tetraacyldisaccharide 4'-kinase: C1N69_07525.
7. 2,3,2'3'-Tetrakis(3-hydroxytetradecanoyl)-D-glucosaminyl-1,6-beta-D-glucosamine 1,4'-bisphosphate => 3-Deoxy-D-manno-octulosonyl-lipid IV(A). 2,3,2'3'-Tetrakis(3-hydroxytetradecanoyl)-D-glucosaminyl-1,6-beta-D-glucosamine 1,4'-bisphosphate + CMP-3-deoxy-D-manno-octulosonate <=> 3-Deoxy-D-manno-octulosonyl-lipid IV(A) + CMP (R04658, EC 2.4.99.12). Catalysed by 3-deoxy-D-manno-octulosonic-acid transferase: C1N69_00525.
8. 3-Deoxy-D-manno-octulosonyl-lipid IV(A) => KDO2-lipid IVA. 3-Deoxy-D-manno-octulosonyl-lipid IV(A) + CMP-3-deoxy-D-manno-octulosonate <=> KDO2-lipid IVA + CMP (R05074, EC 2.4.99.13). Catalysed by 3-deoxy-D-manno-octulosonic-acid transferase: C1N69_00525.
9. KDO2-lipid IVA => Lauroyl-KDO2-lipid IV(A). Dodecanoyl-[acyl-carrier protein] + KDO2-lipid IVA <=> Lauroyl-KDO2-lipid IV(A) + Acyl-carrier protein (R05146, EC 2.3.1.241). Catalysed by Kdo2-lipid IVA lauroyltransferase/acyltransferase: C1N69_08510, C1N69_11860.
10. Lauroyl-KDO2-lipid IV(A) => KDO2-lipid A. Tetradecanoyl-[acp] + Lauroyl-KDO2-lipid IV(A) <=> KDO2-lipid A + Acyl-carrier protein (R05075, EC 2.3.1.243). Catalysed by lauroyl-Kdo2-lipid IVA myristoyltransferase: msbB (C1N69_13765).

[Further reactions]
1-Dephospho-KDO2-lipid A => 1-PEtN-KDO2-lipid A. Phosphatidylethanolamine + 1-Dephospho-KDO2-lipid A <=> Diacylglycerol + 1-PEtN-KDO2-lipid A (R12202, EC 2.7.8.43). Catalysed by lipid A ethanolaminephosphotransferase: C1N69_09795.
Undecaprenyl phosphate alpha-L-Ara4N + 2,3,2'3'-Tetrakis(3-hydroxytetradecanoyl)-D-glucosaminyl-1,6-beta-D-glucosamine 1,4'-bisphosphate => Lipid IIA. Undecaprenyl phosphate alpha-L-Ara4N + 2,3,2'3'-Tetrakis(3-hydroxytetradecanoyl)-D-glucosaminyl-1,6-beta-D-glucosamine 1,4'-bisphosphate <=> Lipid IIA + di-trans,poly-cis-Undecaprenyl phosphate (R09773, EC 2.4.2.43). Catalysed by 4-amino-4-deoxy-L-arabinose transferase: C1N69_21585.
Lipid IIA => Lipid IIB. Palmitoylphosphatidylcholine + Lipid IIA <=> 2-Acyl-sn-glycero-3-phosphocholine + Lipid IIB (R12206, EC 2.3.1.251). Catalysed by lipid IVA palmitoyltransferase: pagP (C1N69_06025).
2,3,2'3'-Tetrakis(3-hydroxytetradecanoyl)-D-glucosaminyl-1,6-beta-D-glucosamine 1,4'-bisphosphate => Lipid IVB. Palmitoylphosphatidylcholine + 2,3,2'3'-Tetrakis(3-hydroxytetradecanoyl)-D-glucosaminyl-1,6-beta-D-glucosamine 1,4'-bisphosphate <=> 2-Acyl-sn-glycero-3-phosphocholine + Lipid IVB (R12187, EC 2.3.1.251). Catalysed by lipid IVA palmitoyltransferase: pagP.
Undecaprenyl phosphate alpha-L-Ara4N + Lipid IVB => Lipid IIB. Undecaprenyl phosphate alpha-L-Ara4N + Lipid IVB <=> Lipid IIB + di-trans,poly-cis-Undecaprenyl phosphate (R12207, EC 2.4.2.43). Catalysed by 4-amino-4-deoxy-L-arabinose transferase: C1N69_21585.
Deacyl-lipid IVA => Deacyl-lipid IVB. Palmitoylphosphatidylcholine + Deacyl-lipid IVA <=> 2-Acyl-sn-glycero-3-phosphocholine + Deacyl-lipid IVB (R12200, EC 2.3.1.251). Catalysed by lipid IVA palmitoyltransferase: pagP.
KDO2-lipid IVA => (9Z)-Hexadec-9-enoyl-KDO2-lipid IV(A). Hexadecenoyl-[acyl-carrier protein] + KDO2-lipid IVA <=> (9Z)-Hexadec-9-enoyl-KDO2-lipid IV(A) + Acyl-carrier protein (R10906, EC 2.3.1.242). Catalysed by KDO2-lipid IV(A) palmitoleoyltransferase: C1N69_16155.
(9Z)-Hexadec-9-enoyl-KDO2-lipid IV(A) => Palmitoleoyl-myristoyl-KDO2-lipid A. Tetradecanoyl-[acp] + (9Z)-Hexadec-9-enoyl-KDO2-lipid IV(A) <=> Palmitoleoyl-myristoyl-KDO2-lipid A + Acyl-carrier protein (R12197, EC 2.3.1.243). Catalysed by lauroyl-Kdo2-lipid IVA myristoyltransferase: msbB.
Undecaprenyl phosphate alpha-L-Ara4N + KDO2-lipid A => alpha-Kdo-(2->4)-alpha-Kdo-(2->6)-[4-P-L-Ara4N]-lipid A. KDO2-lipid A + Undecaprenyl phosphate alpha-L-Ara4N <=> alpha-Kdo-(2->4)-alpha-Kdo-(2->6)-[4-P-L-Ara4N]-lipid A + di-trans,poly-cis-Undecaprenyl phosphate (R09781, EC 2.4.2.43). Catalysed by 4-amino-4-deoxy-L-arabinose transferase: C1N69_21585.
KDO2-lipid A => KDO2-lipid A 1-diphosphate. di-trans,poly-cis-Undecaprenyl diphosphate + KDO2-lipid A <=> di-trans,poly-cis-Undecaprenyl phosphate + KDO2-lipid A 1-diphosphate (R11186, EC 2.7.4.29). Catalysed by Kdo2-lipid A phosphotransferase: C1N69_15525.
KDO2-lipid A => PEtN-KDO2-lipid A. Phosphatidylethanolamine + KDO2-lipid A <=> 1,2-Diacyl-sn-glycerol + PEtN-KDO2-lipid A (R11204, EC 2.7.8.42). Catalysed by KDO II ethanolaminephosphotransferase: C1N69_00965.
KDO2-lipid A => KDO2-lipid A 1-(2-aminoethyl diphosphate). Phosphatidylethanolamine + KDO2-lipid A <=> Diacylglycerol + KDO2-lipid A 1-(2-aminoethyl diphosphate) (R11555, EC 2.7.8.43). Catalysed by lipid A ethanolaminephosphotransferase: C1N69_09795.
KDO2-lipid A 1-(2-aminoethyl diphosphate) => KDO2-lipid A 1,4'-bis(2-aminoethyl diphosphate). Phosphatidylethanolamine + KDO2-lipid A 1-(2-aminoethyl diphosphate) <=> Diacylglycerol + KDO2-lipid A 1,4'-bis(2-aminoethyl diphosphate) (R11557, EC 2.7.8.43). Catalysed by lipid A ethanolaminephosphotransferase: C1N69_09795.
KDO2-lipid A => C16-KDO2-lipid A. Palmitoylphosphatidylcholine + KDO2-lipid A <=> 2-Acyl-sn-glycero-3-phosphocholine + C16-KDO2-lipid A (R12211, EC 2.3.1.251). Catalysed by lipid IVA palmitoyltransferase: pagP.
Octadecanoyl-[acyl-carrier protein] + H. pylori KDO2-lipid IVA <=> Stearoyl-KDO2-lipid IVA + Acyl-carrier protein (R12193, EC 2.3.1.-). Catalysed by Kdo2-lipid IVA lauroyltransferase/acyltransferase: C1N69_08510, C1N69_11860.
3-Deoxy-D-manno-octulosonyl-lipid IV(A) + CMP-3-deoxy-D-manno-octulosonate <=> Di[3-deoxy-D-manno-octulosonyl]-lipid IV(A) + CMP (R06285, EC 2.4.99.13). Catalysed by 3-deoxy-D-manno-octulosonic-acid transferase: C1N69_00525.

[Other genes on the map]
C1N69_00540: glycosyltransferase [K19354; EC 2.4.1.-]
C1N69_00555: glycosyltransferase family 1 protein [K02844; EC 2.4.1.-]
rfaQ (C1N69_00560): putative lipopolysaccharide heptosyltransferase III [K02849; EC 2.4.99.25]
C1N69_00565: lipopolysaccharide heptosyltransferase 1 [K02841; EC 2.4.99.23]
C1N69_00570: ADP-heptose--LPS heptosyltransferase RfaF [K02843; EC 2.4.99.24]

[Compounds on the reference map, across all species]
UDP-N-acetyl-alpha-D-glucosamine; Acyl-carrier protein; 3-Deoxy-D-manno-octulosonate; Octadecanoyl-[acyl-carrier protein]; CMP-3-deoxy-D-manno-octulosonate; UDP-2,3-bis(3-hydroxytetradecanoyl)glucosamine; UDP-3-O-(3-hydroxytetradecanoyl)-N-acetylglucosamine; Lipid X; 2,3,2'3'-Tetrakis(3-hydroxytetradecanoyl)-D-glucosaminyl-1,6-beta-D-glucosamine 1,4'-bisphosphate; Lipid A disaccharide; Dodecanoyl-[acyl-carrier protein]; Tetradecanoyl-[acp]; UDP-3-O-(3-hydroxytetradecanoyl)-D-glucosamine; 3-Deoxy-D-manno-octulosonyl-lipid IV(A); KDO2-lipid IVA; KDO2-lipid A; Lauroyl-KDO2-lipid IV(A); ADP-L-glycero-beta-D-manno-heptose; Undecaprenyl phosphate alpha-L-Ara4N; 4-O-Phospho-alpha-Kdo-(2->6)-lipid IVA; Lipid IIA; alpha-Kdo-(2->4)-alpha-Kdo-(2->6)-[4-P-L-Ara4N]-lipid A; (9Z)-Hexadec-9-enoyl-KDO2-lipid IV(A); KDO2-lipid A 1-diphosphate; PEtN-KDO2-lipid A; KDO2-lipid A 1-(2-aminoethyl diphosphate); KDO2-lipid A 1,4'-bis(2-aminoethyl diphosphate); Lipid IVB; Deacyl-lipid IVB; Deacyl-lipid IVA; H. pylori KDO2-lipid A; Palmitoleoyl-myristoyl-KDO2-lipid A; 3'-O-Deacylated KDO2-lipid A; C16-KDO2-lipid A; 1-Dephospho-KDO2-lipid A; 1-PEtN-KDO2-lipid A; 1-PEtN-KDO-lipid A; 4'-Dephosphorylated 1-PEtN-KDO-lipid A; H. pylori KDO-lipid A; Stearoyl-KDO2-lipid IVA; Lipid IIB; (S)-2-Hydroxymyristate-modified lipid A; H. pylori KDO2-lipid IVA

[Modules complete in this genome]
KDO2-lipid A biosynthesis, Raetz pathway, LpxL-LpxM type (M00060)

[Related pathways]
Amino sugar and nucleotide sugar metabolism; Biosynthesis of various nucleotide sugars
